Organism: Marchantia polymorpha
Source: MapMan bin assignment (MapMan store resource 538)

Component MED6 (1):
mapoly0012s0176

Component MED30 (1):
mapoly0007s0225

Component MED8 (1):
mapoly0029s0023

Component MED11 (1):
mapoly0014s0199

Component MED17 (1):
mapoly0010s0026

Component MED18 (1):
mapoly0023s0045

Component MED19 (2):
mapoly0027s0148, mapoly0704s0001

Component MED20 (1):
mapoly0097s0017

Component MED22 (1):
mapoly0161s0019

Component MED28 (1):
mapoly0162s0020

MapMan bin: RNA biosynthesis > RNA polymerase II-dependent transcription > transcription co-activation > MEDIATOR complex > head module
Identifier: 15.3.4.4.1
Parent bin: RNA biosynthesis > RNA polymerase II-dependent transcription > transcription co-activation > MEDIATOR complex
Child terms with annotated genes: RNA biosynthesis > RNA polymerase II-dependent transcription > transcription co-activation > MEDIATOR complex > head module > component MED6 (1); RNA biosynthesis > RNA polymerase II-dependent transcription > transcription co-activation > MEDIATOR complex > head module > component MED30 (1); RNA biosynthesis > RNA polymerase II-dependent transcription > transcription co-activation > MEDIATOR complex > head module > component MED8 (1); RNA biosynthesis > RNA polymerase II-dependent transcription > transcription co-activation > MEDIATOR complex > head module > component MED11 (1); RNA biosynthesis > RNA polymerase II-dependent transcription > transcription co-activation > MEDIATOR complex > head module > component MED17 (1); RNA biosynthesis > RNA polymerase II-dependent transcription > transcription co-activation > MEDIATOR complex > head module > component MED18 (1); RNA biosynthesis > RNA polymerase II-dependent transcription > transcription co-activation > MEDIATOR complex > head module > component MED19 (2); RNA biosynthesis > RNA polymerase II-dependent transcription > transcription co-activation > MEDIATOR complex > head module > component MED20 (1); RNA biosynthesis > RNA polymerase II-dependent transcription > transcription co-activation > MEDIATOR complex > head module > component MED22 (1); RNA biosynthesis > RNA polymerase II-dependent transcription > transcription co-activation > MEDIATOR complex > head module > component MED28 (1)
